MapMan bin: DNA damage response > nucleotide excision repair (NER) > multi-functional TFIIh complex > core module > subunit TFB4
Species: Carica papaya
Database: MapMan bin assignment (PLAZA 5.0)
Identifier: 14.6.3.2.6
Parent bin: DNA damage response > nucleotide excision repair (NER) > multi-functional TFIIh complex > core module

Genes assigned to this bin (1):
- Cpa.g.sc36.54
